L-methionine biosynthesis via salvage pathway in Clavispora lusitaniae ATCC 42720

Class: Amino-acid biosynthesis. Proteins placed by automatic annotation (unreviewed entries).

Sub-pathway: S-methyl-5-thio-alpha-D-ribose 1-phosphate from S-methyl-5'-thioadenosine (phosphorylase route)
Step 1 of 1: S-methyl-5'-thioadenosine phosphorylase (EC 2.4.2.28). Genes: MEU1 (CLUG_00753, C4XXT1)
  S-methyl-5'-thioadenosine + phosphate = 5-(methylsulfanyl)-alpha-D-ribose 1-phosphate + adenine [RHEA:11852]

Sub-pathway: L-methionine from S-methyl-5-thio-alpha-D-ribose 1-phosphate
Step 5 of 6: acireductone dioxygenase (Fe(2+)-requiring) (EC 1.13.11.54); acireductone dioxygenase (Ni(2+)-requiring) (EC 1.13.11.53). Genes: ADI1 (CLUG_02710, C4Y2E7)
  1,2-dihydroxy-5-(methylsulfanyl)pent-1-en-3-one + O2 = 4-methylsulfanyl-2-oxobutanoate + formate + 2 H(+) [RHEA:24504]
  1,2-dihydroxy-5-(methylsulfanyl)pent-1-en-3-one + O2 = 3-(methylsulfanyl)propanoate + CO + formate + 2 H(+) [RHEA:14161]
